Organism: Stakelama tenebrarum. Proteins placed by automatic annotation (unreviewed entries).

Member: long-chain-acyl-CoA dehydrogenase (EC 1.3.8.8); medium-chain acyl-CoA dehydrogenase (EC 1.3.8.7). Genes: G5C33_10570 (A0A6G6Y5J5)
  a long-chain 2,3-saturated fatty acyl-CoA + oxidized [electron-transfer flavoprotein] + H(+) = a long-chain (2E)-enoyl-CoA + reduced [electron-transfer flavoprotein] [RHEA:17721]
  a medium-chain 2,3-saturated fatty acyl-CoA + oxidized [electron-transfer flavoprotein] + H(+) = a medium-chain (2E)-enoyl-CoA + reduced [electron-transfer flavoprotein] [RHEA:14477]
Member: 3-hydroxyacyl-CoA dehydrogenase (EC 1.1.1.35). Genes: G5C33_10560 (A0A6G6Y630), G5C33_12625 (A0A6G6Y6J7), G5C33_15565 (A0A6G6YBM3)
  a (3S)-3-hydroxyacyl-CoA + NAD(+) = a 3-oxoacyl-CoA + NADH + H(+) [RHEA:22432]

Pathway: fatty acid beta-oxidation (lipid metabolism) in Stakelama tenebrarum.
